EMBL GEMs Corynebacterium phocae M408 89 1: Nucleotide Salvage Pathway
Organism: Corynebacterium phocae M408 89 1
65 reactions and 38 genes.
The model file names no subsystems; reactions are grouped by the subsystem or pathway that their identifiers have in BiGG, VMH, KEGG or MetaCyc, so a group may be only a fragment of its pathway.

1. Adenylate kinase (ADK1), EC 2.7.4.3
   AMP + ATP ⇌ 2 ADP  (cytosol)
   Genes: WP_075735553.1

2. Adentylate kinase (GTP) (ADK3), EC 2.7.4.4
   AMP + GTP ⇌ ADP + GDP  (cytosol)
   Genes: WP_075735553.1

3. Adenylate cyclase (ADNCYC), EC 4.6.1.1
   ATP → CAMP + Diphosphate  (cytosol)
   Genes: WP_075732527.1

4. 3',5'-cyclic-nucleotide phosphodiesterase (PDE1), EC 3.1.4.53
   CAMP + H2O → AMP + H+  (cytosol)

5. AMP nucleosidase (AMPN), EC 3.2.2.4
   AMP + H2O → Adenine + Alpha-D-Ribose 5-phosphate  (cytosol)
   Genes: WP_075732223.1

6. Adenine phosphoribosyltransferase (ADPT), EC 2.4.2.8
   Adenine + 5-Phospho-alpha-D-ribose 1-diphosphate → AMP + Diphosphate  (cytosol)
   Genes: WP_075733885.1

7. Purine-nucleoside phosphorylase (Adenosine) (PUNP1), EC 2.4.2.1
   Adenosine + Phosphate ⇌ Adenine + Alpha-D-Ribose 1-phosphate  (cytosol)
   Genes: WP_075732757.1

8. Purine-nucleoside phosphorylase (Deoxyadenosine) (PUNP2), EC 2.4.2.1
   Deoxyadenosine + Phosphate ⇌ 2-Deoxy-D-ribose 1-phosphate + Adenine  (cytosol)
   Genes: WP_075732757.1

9. Deoxyuridine phosphorylase (DURIPP), EC 2.4.2.4
   Deoxyuridine + Phosphate ⇌ 2-Deoxy-D-ribose 1-phosphate + Uracil  (cytosol)
   Genes: WP_075732757.1

10. Thymidine phosphorylase (TMDPP), EC 2.4.2.4
   Phosphate + Thymidine ⇌ 2-Deoxy-D-ribose 1-phosphate + Thymine  (cytosol)
   Genes: WP_075733378.1

11. Uracil phosphoribosyltransferase (UPPRT), EC 2.4.2.9
   5-Phospho-alpha-D-ribose 1-diphosphate + Uracil → Diphosphate + UMP  (cytosol)
   Genes: WP_075733956.1 or WP_075735379.1

12. UMP kinase (UMPK), EC 2.7.4.4
   ATP + UMP ⇌ ADP + UDP  (cytosol)
   Genes: WP_075733660.1 or WP_075734168.1

13. Ap4A synthetase (AP4AS), EC 2.7.7
   2 ATP + H+ → P1,P4-Bis(5'-adenosyl) tetraphosphate + Diphosphate  (cytosol)
   Genes: WP_075732789.1

14. Ap4A hydrolase (AP4AH), EC 3.6.1.41
   P1,P4-Bis(5'-adenosyl) tetraphosphate + H2O → 2 ADP + 2 H+  (cytosol)
   Genes: WP_084559689.1

15. ATP amine hydrolysis (spontaneous) (ATPHs), EC 3.5.4.18
   ATP + H+ + H2O → ITP + Ammonium  (cytosol)
   Genes: none (spontaneous)

16. Adentylate kinase (ITP) (ADK4)
   AMP + ITP ⇌ ADP + IDP  (cytosol)
   Genes: WP_075735553.1

17. Nucleoside-triphosphatase (ITP) (NTP10), EC 3.6.1.5
   H2O + ITP → H+ + IDP + Phosphate  (cytosol)
   Genes: WP_075735263.1

18. Nucleoside triphosphate pyrophosphorylase (itp) (NTPP9), EC 3.6.1.8
   H2O + ITP → H+ + IMP + Diphosphate  (cytosol)
   Genes: WP_075733034.1

19. Cytosine deaminase (CSND), EC 3.5.4.1
   Cytosine + H+ + H2O → Ammonium + Uracil  (cytosol)
   Genes: WP_075732400.1

20. Cytidine deaminase (CYTD), EC 3.5.4.5
   Cytidine + H+ + H2O → Ammonium + Uridine  (cytosol)
   Genes: WP_075733380.1

21. Uridine kinase  ATPUridine (URIK1), EC 2.7.1.48
   ATP + Uridine → ADP + H+ + UMP  (cytosol)

22. Cytidylate kinase (CMP) (CYTK1), EC 2.7.4.25
   ATP + CMP ⇌ ADP + CDP  (cytosol)
   Genes: WP_075734168.1

23. Nucleoside-diphosphate kinase (ATP:CDP) (NDPK3), EC 2.7.4.6
   ATP + CDP ⇌ ADP + CTP  (cytosol)
   Genes: WP_075733165.1

24. Nucleoside-triphosphatase (CTP) (NTP5), EC 3.6.1.5
   CTP + H2O → CDP + H+ + Phosphate  (cytosol)
   Genes: WP_075735263.1

25. Ribonucleoside-diphosphate reductase (CDP) (RNDR3), EC 1.17.4.1
   CDP + Reduced thioredoxin → DCDP + H2O + Oxidized thioredoxin  (cytosol)
   Genes: WP_075736074.1 or (WP_075733010.1 and WP_075733012.1) or (WP_075733010.1 and WP_075734311.1)

26. Cytidylate kinase (dCMP) (CYTK2), EC 2.7.4.25
   ATP + DCMP ⇌ ADP + DCDP  (cytosol)
   Genes: WP_075734168.1

27. Nucleoside-diphosphate kinase (ATP:dCDP) (NDPK7), EC 2.7.4.6
   ATP + DCDP ⇌ ADP + DCTP  (cytosol)
   Genes: WP_075733165.1

28. DCTP deaminase (DCTPD), EC 3.5.4.13
   DCTP + H+ + H2O → DUTP + Ammonium  (cytosol)
   Genes: WP_075736719.1

29. DUTP diphosphatase (DUTPDP), EC 3.6.1.23
   DUTP + H2O → DUMP + H+ + Diphosphate  (cytosol)
   Genes: WP_075733834.1 or WP_075734808.1 or WP_075734892.1

30. Thymidylate synthase (TMDS), EC 2.1.1.45
   DUMP + 5,10-Methylenetetrahydrofolate → 7,8-Dihydrofolate + DTMP  (cytosol)
   Genes: WP_075733725.1 or WP_075735117.1

31. DTMP kinase (DTMPK), EC 2.7.4.9
   ATP + DTMP ⇌ ADP + DTDP  (cytosol)
   Genes: WP_075735285.1

32. Nucleoside-diphosphate kinase (ATP:dTDP) (NDPK4), EC 2.7.4.6
   ATP + DTDP ⇌ ADP + DTTP  (cytosol)
   Genes: WP_075733165.1

33. Nucleoside triphosphate pyrophosphorylase (dttp) (NTPP7), EC 3.6.1.19
   DTTP + H2O → DTMP + H+ + Diphosphate  (cytosol)
   Genes: WP_075734808.1

34. Nucleoside-diphosphate kinase (ATP:dUDP) (NDPK6), EC 2.7.4.6
   ATP + DUDP ⇌ ADP + DUTP  (cytosol)
   Genes: WP_075733165.1

35. Nucleoside triphosphate pyrophosphorylase (dctp) (NTPP3), EC 3.6.1.65
   DCTP + H2O → DCMP + H+ + Diphosphate  (cytosol)
   Genes: WP_075734287.1 or WP_075734808.1

36. Nucleoside triphosphate pyrophosphorylase (ctp) (NTPP4), EC 3.6.1.8
   CTP + H2O → CMP + H+ + Diphosphate  (cytosol)
   Genes: WP_075734287.1 or WP_075734808.1

37. Deoxycytidine deaminase (DCYTD), EC 3.5.4.5
   Deoxycytidine + H+ + H2O → Deoxyuridine + Ammonium  (cytosol)
   Genes: WP_075733380.1

38. Deoxyuridine kinase (ATP:Deoxyuridine) (DURIK1), EC 2.7.1.21
   ATP + Deoxyuridine → ADP + DUMP + H+  (cytosol)

39. GTP diphosphohydrolase (GTPH1), EC 3.6.1.5
   GTP + 2 H2O → GMP + 2 H+ + 2 Phosphate  (cytosol)
   Genes: WP_075733887.1

40. Guanylate kinase (GMP:ATP) (GK1), EC 2.7.4.8
   ATP + GMP ⇌ ADP + GDP  (cytosol)
   Genes: WP_075733968.1

41. GTP amine hydrolysis (spontaneous) (GTPHs)
   GTP + H+ + H2O → Ammonium + XTP  (cytosol)
   Genes: none (spontaneous)

42. Nucleoside triphosphate pyrophosphorylase (xtp) (NTPP11), EC 3.6.1.66
   H2O + XTP → H+ + Diphosphate + Xanthosine 5'-phosphate  (cytosol)
   Genes: WP_075733034.1

43. Guanine phosphoribosyltransferase (GUAPRT), EC 2.4.2.8
   Guanine + 5-Phospho-alpha-D-ribose 1-diphosphate → GMP + Diphosphate  (cytosol)
   Genes: WP_075732225.1

44. Inosine hydrolase (INSH), EC 3.2.2.8
   H2O + Inosine → Hypoxanthine + D-Ribose  (cytosol)
   Genes: WP_075734044.1

45. Hypoxanthine phosphoribosyltransferase (Hypoxanthine) (HXPRT), EC 2.4.2.8
   Hypoxanthine + 5-Phospho-alpha-D-ribose 1-diphosphate → IMP + Diphosphate  (cytosol)
   Genes: WP_075732225.1 or WP_075735699.1

46. Nucleoside-diphosphate kinase (ATP:GDP) (NDPK1), EC 2.7.4.6
   ATP + GDP ⇌ ADP + GTP  (cytosol)
   Genes: WP_075733165.1

47. Nucleoside-diphosphate kinase (ATP:UDP) (NDPK2), EC 2.7.4.6
   ATP + UDP ⇌ ADP + UTP  (cytosol)
   Genes: WP_075733165.1

48. Nucleoside triphosphate pyrophosphorylase (utp) (NTPP8), EC 3.6.1.8
   H2O + UTP → H+ + Diphosphate + UMP  (cytosol)
   Genes: WP_075734808.1

49. Nicotinate-nucleotide adenylyltransferase (NNATr), EC 2.7.7.18
   ATP + H+ + Nicotinate D-ribonucleotide ⇌ Deamino-NAD+ + Diphosphate  (cytosol)
   Genes: WP_084559661.1

50. Nucleoside-triphosphatase (GTP) (NTP3), EC 3.6.5.6
   GTP + H2O → GDP + H+ + Phosphate  (cytosol)
   Genes: WP_075735263.1

51. Nucleoside triphosphate pyrophosphorylase (gtp) (NTPP2), EC 3.6.1.8
   GTP + H2O → GMP + H+ + Diphosphate  (cytosol)
   Genes: WP_075732213.1 or WP_075734808.1

52. Nucleoside triphosphate pyrophosphorylase (atp) (NTPP6), EC 3.6.1.8
   ATP + H2O → AMP + H+ + Diphosphate  (cytosol)
   Genes: WP_075734808.1

53. Nucleoside triphosphate tripolyhydrolase (NTPTP2)
   GTP + H2O → Guanosine + Inorganic triphosphate  (cytosol)
   Genes: WP_075736440.1

54. Guanosine kinase (GSNK), EC 2.7.1.73
   ATP + Guanosine → ADP + GMP + H+  (cytosol)

55. Ribonucleoside-diphosphate reductase (ADP) (RNDR1), EC 1.17.4.1
   ADP + Reduced thioredoxin → DADP + H2O + Oxidized thioredoxin  (cytosol)
   Genes: WP_075736074.1

56. Deoxyadenylate kinase (DADK), EC 2.7.4.3
   ATP + DAMP ⇌ ADP + DADP  (cytosol)
   Genes: WP_084559789.1

57. Nucleoside-diphosphate kinase (ATP:dADP) (NDPK8), EC 2.7.4.6
   ATP + DADP ⇌ ADP + DATP  (cytosol)
   Genes: WP_075733165.1

58. Nucleoside triphosphate pyrophosphorylase (datp) (NTPP5), EC 3.6.1.19
   DATP + H2O → DAMP + H+ + Diphosphate  (cytosol)
   Genes: WP_075734808.1

59. Ribonucleoside-diphosphate reductase (GDP) (RNDR2), EC 1.17.4.1
   GDP + Reduced thioredoxin → DGDP + H2O + Oxidized thioredoxin  (cytosol)
   Genes: WP_075736074.1 or (WP_075733010.1 and WP_075733012.1)

60. Deoxyguanylate kinase (dGMP:ATP) (DGK1), EC 2.7.4.8
   ATP + DGMP ⇌ ADP + DGDP  (cytosol)
   Genes: WP_075733968.1

61. Nucleoside-diphosphate kinase (ATP:dGDP) (NDPK5), EC 2.7.4.6
   ATP + DGDP ⇌ ADP + DGTP  (cytosol)
   Genes: WP_075733165.1

62. Nucleoside triphosphate pyrophosphorylase (dgtp) (NTPP1), EC 3.6.1.19
   DGTP + H2O → DGMP + H+ + Diphosphate  (cytosol)
   Genes: WP_075732213.1 or WP_075734808.1

63. Nucleoside triphosphate tripolyhydrolase (NTPTP1), EC 3.1.5.1
   DGTP + H2O → Deoxyguanosine + Inorganic triphosphate  (cytosol)
   Genes: WP_075736440.1

64. Ribonucleoside-diphosphate reductase (UDP) (RNDR4), EC 1.17.4.1
   Reduced thioredoxin + UDP → DUDP + H2O + Oxidized thioredoxin  (cytosol)
   Genes: WP_075736074.1

65. Xanthine phosphoribosyltransferase (XPPT), EC 2.4.2.8
   5-Phospho-alpha-D-ribose 1-diphosphate + Xanthine → Diphosphate + Xanthosine 5'-phosphate  (cytosol)
   Genes: WP_075732225.1

Genes: WP_075735553.1, WP_075732527.1, WP_075733885.1, WP_075732223.1, WP_084559689.1, WP_075732789.1, WP_075732400.1, WP_075733380.1, WP_075734168.1, WP_084559789.1, WP_075736719.1, WP_075733968.1, WP_075735285.1, WP_075732757.1, WP_075733834.1, WP_075734808.1, WP_075734892.1, WP_075733887.1, WP_075732225.1, WP_075735699.1, WP_075734044.1, WP_075733165.1, WP_084559661.1, WP_075735263.1, WP_075732213.1, WP_075733034.1, WP_075734287.1, WP_075736440.1, WP_075736074.1, WP_075733010.1, WP_075733012.1, WP_075734311.1, WP_075733378.1, WP_075733725.1, WP_075735117.1, WP_075733660.1, WP_075733956.1, WP_075735379.1